A KEGG organism pathway
Organism: Cydia strobilella (spruce-seed moth) (Eukaryotes > Animals > Insects > Lepidoptera)
Projected from a reference pathway through KEGG orthologs, so not all of it need apply to this organism.

Reaction sequence 1
Step 1: alpha-D-Glucose => alpha-D-Glucose 6-phosphate. ATP + alpha-D-Glucose <=> ADP + alpha-D-Glucose 6-phosphate (R01786, EC 2.7.1.1). Catalysed by hexokinase: Hex-A (134744611), 134751371. Alternatively: alpha-D-Glucose + ADP <=> alpha-D-Glucose 6-phosphate + AMP (R09085, EC 2.7.1.147). Catalysed by ADP-dependent glucokinase: 134747609.
Step 2: alpha-D-Glucose 6-phosphate <=> D-Fructose 6-phosphate (R13199, EC 5.3.1.9). Catalysed by glucose-6-phosphate isomerase: Pgi (134750855).
Step 3: D-Fructose 6-phosphate => D-Fructose 1,6-bisphosphate. ATP + D-Fructose 6-phosphate <=> ADP + D-Fructose 1,6-bisphosphate (R00756, EC 2.7.1.11). Catalysed by 6-phosphofructokinase 1: Pfk (134755841).
Step 4: D-Fructose 1,6-bisphosphate <=> Glycerone phosphate + D-Glyceraldehyde 3-phosphate (R01068, EC 4.1.2.13). Catalysed by fructose-bisphosphate aldolase, class I: 134749873, Ald1 (134750161).
Step 5: Glycerone phosphate <=> D-Glyceraldehyde 3-phosphate. D-Glyceraldehyde 3-phosphate <=> Glycerone phosphate (R01015, EC 5.3.1.1). Catalysed by triosephosphate isomerase (TIM): Tpi (134754416).
Step 6: D-Glyceraldehyde 3-phosphate <=> 3-Phospho-D-glyceroyl phosphate. D-Glyceraldehyde 3-phosphate + Orthophosphate + NAD+ <=> 3-Phospho-D-glyceroyl phosphate + NADH + H+ (R01061, EC 1.2.1.12). Catalysed by glyceraldehyde 3-phosphate dehydrogenase (phosphorylating): 134746719.
Step 7: 3-Phospho-D-glyceroyl phosphate <=> 3-Phospho-D-glycerate. ATP + 3-Phospho-D-glycerate <=> ADP + 3-Phospho-D-glyceroyl phosphate (R01512, EC 2.7.2.3). Catalysed by phosphoglycerate kinase: Pgk (134755174).
Step 8: 3-Phospho-D-glycerate <=> 2-Phospho-D-glycerate. 2-Phospho-D-glycerate <=> 3-Phospho-D-glycerate (R01518, EC 5.4.2.11). Catalysed by 2,3-bisphosphoglycerate-dependent phosphoglycerate mutase: Pglym (134750054), 134750055.
Step 9: 2-Phospho-D-glycerate <=> Phosphoenolpyruvate. 2-Phospho-D-glycerate <=> Phosphoenolpyruvate + H2O (R00658, EC 4.2.1.11). Catalysed by enolase 1/2/3: Eno (134746153).
Step 10: Phosphoenolpyruvate => Pyruvate. ATP + Pyruvate <=> ADP + Phosphoenolpyruvate (R00200, EC 2.7.1.40). Catalysed by pyruvate kinase: 134740624, 134743357, 134743371, 134743499.

Reaction sequence 2
Step 1: Oxaloacetate => Phosphoenolpyruvate. GTP + Oxaloacetate <=> GDP + Phosphoenolpyruvate + CO2 (R00431, EC 4.1.1.32). Catalysed by phosphoenolpyruvate carboxykinase (GTP): 134750865. Alternatively: ITP + Oxaloacetate <=> IDP + Phosphoenolpyruvate + CO2 (R00726, EC 4.1.1.32). Catalysed by phosphoenolpyruvate carboxykinase (GTP): 134750865.
Step 2: Phosphoenolpyruvate <=> 2-Phospho-D-glycerate. Reaction R00658 (Eno), as in step 9 of reaction sequence 1.
Step 3: 2-Phospho-D-glycerate <=> 3-Phospho-D-glycerate. Reaction R01518 (Pglym, 134750055), as in step 8 of reaction sequence 1.
Step 4: 3-Phospho-D-glycerate <=> 3-Phospho-D-glyceroyl phosphate. Reaction R01512 (Pgk), as in step 7 of reaction sequence 1.
Step 5: 3-Phospho-D-glyceroyl phosphate <=> D-Glyceraldehyde 3-phosphate. Reaction R01061 (134746719), as in step 6 of reaction sequence 1.
Step 6: D-Glyceraldehyde 3-phosphate <=> Glycerone phosphate. Reaction R01015 (Tpi), as in step 5 of reaction sequence 1.
Step 7: Glycerone phosphate + D-Glyceraldehyde 3-phosphate <=> D-Fructose 1,6-bisphosphate. Reaction R01068 (134749873, Ald1), as in step 4 of reaction sequence 1.
Step 8: D-Fructose 1,6-bisphosphate => D-Fructose 6-phosphate. D-Fructose 1,6-bisphosphate + H2O <=> D-Fructose 6-phosphate + Orthophosphate (R00762, EC 3.1.3.11). Catalysed by fructose-1,6-bisphosphatase I: fbp (134748914).

Reaction sequence 3
Step 1: Pyruvate + Thiamin diphosphate => 2-(alpha-Hydroxyethyl)thiamine diphosphate. Pyruvate + Thiamin diphosphate <=> 2-(alpha-Hydroxyethyl)thiamine diphosphate + CO2 (R00014, EC 1.2.4.1). Catalysed by pyruvate dehydrogenase E1 component subunit alpha: 134747267, 134747268; pyruvate dehydrogenase E1 component subunit beta: Pdhb (134751965).
Step 2: 2-(alpha-Hydroxyethyl)thiamine diphosphate + Enzyme N6-(lipoyl)lysine <=> [Dihydrolipoyllysine-residue acetyltransferase] S-acetyldihydrolipoyllysine + Thiamin diphosphate (R03270, EC 1.2.4.1). Catalysed by pyruvate dehydrogenase E1 component subunit alpha: 134747267, 134747268; pyruvate dehydrogenase E1 component subunit beta: Pdhb.
Step 3: [Dihydrolipoyllysine-residue acetyltransferase] S-acetyldihydrolipoyllysine <=> Acetyl-CoA + Enzyme N6-(dihydrolipoyl)lysine. Acetyl-CoA + Enzyme N6-(dihydrolipoyl)lysine <=> CoA + [Dihydrolipoyllysine-residue acetyltransferase] S-acetyldihydrolipoyllysine (R02569, EC 2.3.1.12). Catalysed by pyruvate dehydrogenase E2 component (dihydrolipoyllysine-residue acetyltransferase): muc (134746570).
* Alternative to steps 1-3: Pyruvate => Acetyl-CoA. Pyruvate + CoA + NAD+ <=> Acetyl-CoA + CO2 + NADH + H+ (R00209, EC 1.2.1.104). Catalysed by pyruvate dehydrogenase E1 component subunit alpha: 134747267, 134747268; pyruvate dehydrogenase E1 component subunit beta: Pdhb; dihydrolipoyl dehydrogenase: DLDH (134743092); pyruvate dehydrogenase E2 component (dihydrolipoyllysine-residue acetyltransferase): muc.
Step 4: Enzyme N6-(dihydrolipoyl)lysine <=> Enzyme N6-(lipoyl)lysine. Enzyme N6-(dihydrolipoyl)lysine + NAD+ <=> Enzyme N6-(lipoyl)lysine + NADH + H+ (R07618, EC 1.8.1.4). Catalysed by dihydrolipoyl dehydrogenase: DLDH.

Further reactions
* alpha-D-Glucose <=> beta-D-Glucose (R01602, EC 5.1.3.3). Catalysed by aldose 1-epimerase: 134747217, 134747219, 134755023.
* beta-D-Glucose => beta-D-Glucose 6-phosphate. ATP + beta-D-Glucose <=> ADP + beta-D-Glucose 6-phosphate (R01600, EC 2.7.1.1). Catalysed by hexokinase: Hex-A, 134751371.
* beta-D-Glucose <=> beta-D-Glucose 6-phosphate. beta-D-Glucose + ADP <=> beta-D-Glucose 6-phosphate + AMP (R09086, EC 2.7.1.147). Catalysed by ADP-dependent glucokinase: 134747609.
* alpha-D-Glucose 6-phosphate => alpha-D-Glucose. alpha-D-Glucose 6-phosphate + H2O <=> alpha-D-Glucose + Orthophosphate (R01788, EC 3.1.3.9). Catalysed by glucose-6-phosphatase: G6P (134752675).
* alpha-D-Glucose 6-phosphate <=> beta-D-Glucose 6-phosphate (R02739, EC 5.1.3.15, 5.3.1.9). Catalysed by glucose-6-phosphate 1-epimerase: 134755701; glucose-6-phosphate isomerase: Pgi.
* alpha-D-Glucose 6-phosphate <=> beta-D-Fructose 6-phosphate (R02740, EC 5.3.1.9). Catalysed by glucose-6-phosphate isomerase: Pgi.
* 2,3-Bisphospho-D-glycerate => 2-Phospho-D-glycerate. 2,3-Bisphospho-D-glycerate + H2O <=> 2-Phospho-D-glycerate + Orthophosphate (R09532, EC 3.1.3.80). Catalysed by multiple inositol-polyphosphate phosphatase / 2,3-bisphosphoglycerate 3-phosphatase: 134742045, 134743022, 134744398, 134752643.
* Acetate => Acetyl-CoA. ATP + Acetate + CoA <=> AMP + Diphosphate + Acetyl-CoA (R00235, EC 6.2.1.1). Catalysed by acetyl-CoA synthetase: AcCoAS (134754242).
* Acetaldehyde <=> Acetate. Acetaldehyde + NAD+ + H2O <=> Acetate + NADH + H+ (R00710, EC 1.2.1.3). Catalysed by aldehyde dehydrogenase (NAD+): 134742642, 134742653, 134743607, 134743608, 134743609, 134743610, Aldh (134749003), Aldh-III (134749541); aldehyde dehydrogenase family 7 member A1: Aldh7A1 (134742024).
* (S)-Lactate <=> Pyruvate. (S)-Lactate + NAD+ <=> Pyruvate + NADH + H+ (R00703, EC 1.1.1.27). Catalysed by L-lactate dehydrogenase: Ldh (134754376).
* Ethanol <=> Acetaldehyde. Ethanol + NADP+ <=> Acetaldehyde + NADPH + H+ (R00746, EC 1.1.1.2). Catalysed by alcohol dehydrogenase (NADP+): 134748434.
* Ethanol <=> Acetaldehyde. Ethanol + NAD+ <=> Acetaldehyde + NADH + H+ (R00754, EC 1.1.1.1). Catalysed by S-(hydroxymethyl)glutathione dehydrogenase / alcohol dehydrogenase: Fdh (134745552).
* D-Glucose 1-phosphate <=> alpha-D-Glucose 6-phosphate (R00959, EC 5.4.2.2). Catalysed by phosphoglucomutase: Pgm1 (134746792); phosphoglucomutase / phosphopentomutase: Pgm2a (134745992).

The pathway described above: Glycolysis / Gluconeogenesis - Cydia strobilella (spruce-seed moth)
KEGG pathway cstb00010
Class: Metabolism > Carbohydrate metabolism

Glycolysis is the process of converting glucose into pyruvate and generating small amounts of ATP (energy) and NADH (reducing power). It is a central pathway that produces important precursor metabolites: six-carbon compounds of glucose-6P and fructose-6P and three-carbon compounds of glycerone-P, glyceraldehyde-3P, glycerate-3P, phosphoenolpyruvate, and pyruvate. Acetyl-CoA, another important precursor metabolite, is produced by oxidative decarboxylation of pyruvate. When the enzyme genes of this pathway are examined in completely sequenced genomes, the reaction steps of three-carbon compounds from glycerone-P to pyruvate form a conserved core module, which is found in almost all organisms and which sometimes contains operon structures in bacterial genomes. Gluconeogenesis is a synthesis pathway of glucose from noncarbohydrate precursors. It is essentially a reversal of glycolysis with minor variations of alternative paths.

Modules complete in this genome
* Glycolysis, core module involving three-carbon compounds (M00002)
* Gluconeogenesis, oxaloacetate => fructose-6P (M00003)
* Glycolysis (Embden-Meyerhof pathway), glucose => pyruvate (M00001)
* Pyruvate oxidation, pyruvate => acetyl-CoA (M00307)
